A KEGG organism pathway
Organism: Coprobacter secundus subsp. similis (Prokaryotes > Bacteria > Bacteroidota > Coprobacter)
Projected from a reference pathway through KEGG orthologs, so not all of it need apply to this organism.

Reaction sequence 1:
(1) Tetrahydrofolate <=> 5,10-Methylenetetrahydrofolate. 5,10-Methylenetetrahydrofolate + Glycine + H2O <=> Tetrahydrofolate + L-Serine (R00945, EC 2.1.2.1). Catalysed by glycine hydroxymethyltransferase: glyA (Cop2CBH44_29600).
(2) 5,10-Methylenetetrahydrofolate <=> 5,10-Methenyltetrahydrofolate. 5,10-Methylenetetrahydrofolate + NADP+ <=> 5,10-Methenyltetrahydrofolate + NADPH (R01220, EC 1.5.1.5). Catalysed by methylenetetrahydrofolate dehydrogenase (NADP+) / methenyltetrahydrofolate cyclohydrolase: folD (Cop2CBH44_30760).
(3) 5,10-Methenyltetrahydrofolate <=> 10-Formyltetrahydrofolate. 5,10-Methenyltetrahydrofolate + H2O <=> 10-Formyltetrahydrofolate + H+ (R01655, EC 3.5.4.9). Catalysed by methylenetetrahydrofolate dehydrogenase (NADP+) / methenyltetrahydrofolate cyclohydrolase: folD.
(4) 10-Formyltetrahydrofolate <=> Tetrahydrofolate. Tetrahydrofolate + Formate + ATP <=> ADP + Orthophosphate + 10-Formyltetrahydrofolate (R00943, EC 6.3.4.3). Catalysed by formate--tetrahydrofolate ligase: fhs (Cop2CBH44_05300).

Further reactions:
  5-Methyltetrahydrofolate <=> Tetrahydrofolate. 5-Methyltetrahydrofolate + L-Homocysteine <=> Tetrahydrofolate + L-Methionine (R00946, EC 2.1.1.13). Catalysed by 5-methyltetrahydrofolate--homocysteine methyltransferase: Cop2CBH44_28830.
  5,10-Methylenetetrahydrofolate <=> Dihydrofolate. dUMP + 5,10-Methylenetetrahydrofolate <=> Dihydrofolate + dTMP (R02101, EC 2.1.1.45). Catalysed by thymidylate synthase: thyA (Cop2CBH44_30090).
  Dihydrofolate <=> Tetrahydrofolate. Tetrahydrofolate + NAD+ <=> Dihydrofolate + NADH + H+ (R00936, EC 1.5.1.3). Catalysed by dihydrofolate reductase: Cop2CBH44_30080.
  Dihydrofolate <=> Tetrahydrofolate. Tetrahydrofolate + NADP+ <=> Dihydrofolate + NADPH + H+ (R00939, EC 1.5.1.3). Catalysed by dihydrofolate reductase: Cop2CBH44_30080.
  5,10-Methylenetetrahydrofolate => 5-Methyltetrahydrofolate. 5-Methyltetrahydrofolate + NAD+ <=> 5,10-Methylenetetrahydrofolate + NADH + H+ (R07168, EC 1.5.1.54). Catalysed by methylenetetrahydrofolate reductase (NADH): Cop2CBH44_29170.
  Folinic acid => 5,10-Methenyltetrahydrofolate. ATP + Folinic acid + H+ <=> ADP + Orthophosphate + 5,10-Methenyltetrahydrofolate (R02301, EC 6.3.3.2). Catalysed by 5-formyltetrahydrofolate cyclo-ligase: Cop2CBH44_07480.
  5,10-Methenyltetrahydrofolate => Tetrahydrofolate. 5'-Phosphoribosylglycinamide + 5,10-Methenyltetrahydrofolate + H2O <=> 5'-Phosphoribosyl-N-formylglycinamide + Tetrahydrofolate (R04326, EC 2.1.2.2). Catalysed by phosphoribosylglycinamide formyltransferase 1: purN (Cop2CBH44_24110).
  10-Formyltetrahydrofolate => Tetrahydrofolate. 10-Formyltetrahydrofolate + H2O <=> Formate + Tetrahydrofolate (R00944, EC 3.5.1.10). Catalysed by formyltetrahydrofolate deformylase: purU (Cop2CBH44_08330).
  10-Formyltetrahydrofolate => Tetrahydrofolate. L-Methionyl-tRNA + 10-Formyltetrahydrofolate <=> Tetrahydrofolate + N-Formylmethionyl-tRNA (R03940, EC 2.1.2.9). Catalysed by methionyl-tRNA formyltransferase: fmt (Cop2CBH44_30670).
  10-Formyltetrahydrofolate <=> Tetrahydrofolate. 10-Formyltetrahydrofolate + 5'-Phosphoribosylglycinamide <=> Tetrahydrofolate + 5'-Phosphoribosyl-N-formylglycinamide (R04325, EC 2.1.2.2). Catalysed by phosphoribosylglycinamide formyltransferase 1: purN.
  10-Formyltetrahydrofolate <=> Tetrahydrofolate. 10-Formyltetrahydrofolate + 1-(5'-Phosphoribosyl)-5-amino-4-imidazolecarboxamide <=> Tetrahydrofolate + 1-(5'-Phosphoribosyl)-5-formamido-4-imidazolecarboxamide (R04560, EC 2.1.2.3). Catalysed by phosphoribosylaminoimidazolecarboxamide formyltransferase / IMP cyclohydrolase: purH (Cop2CBH44_32190).
  Folate => Tetrahydrofolate. Tetrahydrofolate + 2 NAD+ <=> Folate + 2 NADH + 2 H+ (R00937, EC 1.5.1.3). Catalysed by dihydrofolate reductase: Cop2CBH44_30080.
  Folate => Tetrahydrofolate. Tetrahydrofolate + 2 NADP+ <=> Folate + 2 NADPH + 2 H+ (R00940, EC 1.5.1.3). Catalysed by dihydrofolate reductase: Cop2CBH44_30080.
  Folate <=> Dihydrofolate. Dihydrofolate + NAD+ <=> Folate + NADH + H+ (R02235, EC 1.5.1.3). Catalysed by dihydrofolate reductase: Cop2CBH44_30080.
  Folate <=> Dihydrofolate. Dihydrofolate + NADP+ <=> Folate + NADPH + H+ (R02236, EC 1.5.1.3). Catalysed by dihydrofolate reductase: Cop2CBH44_30080.

The pathway described above: One carbon pool by folate - Coprobacter secundus subsp. similis
KEGG pathway copr00670
Class: Metabolism > Metabolism of cofactors and vitamins

Modules complete in this genome:
  Tetrahydrofolate biosynthesis, GTP => THF (M00126)
  C1-unit interconversion, prokaryotes (M00140)
